Carbohydrate-active enzymes of one genome, by CAZy family (locus or protein name [GenBank protein]).
Glycoside Hydrolases (GH) in 41 proteins; GlycosylTransferases (GT) in 22 proteins; Polysaccharide Lyases (PL) in 2 proteins; Carbohydrate Esterases (CE) in 3 proteins; Carbohydrate-Binding Modules (CBM) in 17 proteins

GH1
  SAMEA2336038_00831 (Bglh_2) (fragment) [VFH58879.1]
  SAMEA2336038_00421 (CelA) [VFH56797.1]
  SAMEA2336038_02015 (Gmud_2) [VFH66496.1]
  SAMEA2336038_01227 (Lacg_2) [VFH61153.1]
  SAMEA2336038_00371 (Gmud_1) [VFH56557.1]
  SAMEA2336038_00577 (Lacg_1) [VFH57551.1]
  SAMEA2336038_00670 (Bglh_1) [VFH57987.1]
GH2+CBM71+CBM71
  SAMEA2336038_00726 (LacZ) [VFH58268.1]
GH13
  SAMEA2336038_01891 (GtfA) [VFH65717.1]
  SAMEA2336038_01370 (AmyS) [VFH62186.1]
  SAMEA2336038_01882 (TreC) [VFH65661.1]
  SAMEA2336038_00459 (DexB) [VFH56981.1]
GH20
  SAMEA2336038_00007 [VFH55154.1]
GH20+GH20
  SAMEA2336038_00169 (Strh_1) [VFH55581.1]
GH23
  SAMEA2336038_01124 [VFH60571.1]
GH25
  SAMEA2336038_01062 [VFH60220.1]
  SAMEA2336038_01606 (LytC) [VFH63804.1]
GH29
  SAMEA2336038_00012 [VFH55164.1]
GH31
  SAMEA2336038_00430 (YicI) [VFH56842.1]
GH32
  SAMEA2336038_01734 (ScrB) [VFH64667.1]
  SAMEA2336038_01792 (SacA) [VFH65062.1]
GH35
  SAMEA2336038_00171 (BgaC) [VFH55589.1]
GH36
  SAMEA2336038_01895 (AgaN) [VFH65750.1]
GH38
  SAMEA2336038_00009 (MngB) [VFH55158.1]
GH73
  SAMEA2336038_01041 (Lytb_4) [VFH60096.1]
GH77
  SAMEA2336038_02127 (MalM) [VFH67202.1]
GH85+CBM32
  SAMEA2336038_00596 (Strh_2) [VFH57637.1]
GH88
  SAMEA2336038_00439 (UgL) [VFH56882.1]
GH92
  SAMEA2336038_00011 [VFH55162.1]
GH95
  SAMEA2336038_00024 [VFH55189.1]
  SAMEA2336038_01667 [VFH64208.1]
GH98+CBM47+CBM47+CBM47
  SAMEA2336038_00023 [VFH55187.1]
GH101+CBM32
  SAMEA2336038_00482 [VFH57092.1]
GH125
  SAMEA2336038_00010 [VFH55160.1]
GH185
  SAMEA2336038_00575 [VFH57541.1]
GT2
  SAMEA2336038_00468 (WchV) [VFH57026.1]
  SAMEA2336038_01633 (GtrB) [VFH63981.1]
  SAMEA2336038_01354 (HyaD) [VFH62075.1]
  SAMEA2336038_00186 (fragment) [VFH55647.1]
  SAMEA2336038_00202 (PgaC) [VFH55724.1]
  SAMEA2336038_00185 (Kfoc_1) (fragment) [VFH55644.1]
  SAMEA2336038_00241 (Kfoc_2) [VFH55915.1]
GT4
  SAMEA2336038_01355 (CotsA) [VFH62084.1]
  SAMEA2336038_00240 (fragment) [VFH55910.1]
  SAMEA2336038_00466 (WchF) [VFH57016.1]
  SAMEA2336038_01170 (CpoA) [VFH60828.1]
  SAMEA2336038_01171 (MgtA) [VFH60834.1]
GT5
  SAMEA2336038_01214 (GlgA) [VFH61080.1]
GT8
  SAMEA2336038_00551 (GspA) (fragment) [VFH57423.1]
GT28
  SAMEA2336038_00786 (MurG) [VFH58639.1]
GT35
  SAMEA2336038_02126 (Glgp-2) [VFH67195.1]
GT51
  SAMEA2336038_00483 (Pbp1A) [VFH57097.1]
  SAMEA2336038_02006 (Pbp2A) [VFH66428.1]
  SAMEA2336038_02119 (Pbp1B) [VFH67143.1]
GT119
  SAMEA2336038_01161 (FtsW) [VFH60780.1]
  SAMEA2336038_00896 (RodA) [VFH59274.1]
GT121
  SAMEA2336038_01890 [VFH65710.1]
PL12
  SAMEA2336038_00444 [VFH56907.1]
CE4
  SAMEA2336038_01452 (PgdA) [VFH62745.1]
CE7
  SAMEA2336038_01707 (CaH) [VFH64491.1]
CE9
  SAMEA2336038_02049 (NagA) [VFH66732.1]
CBM34+GH13
  SAMEA2336038_01140 (BbmA) (fragment) [VFH60663.1]
CBM40+GH33
  neuraminidase (Nana_2) [VFH64470.1]
CBM40+GH33+GH33
  SAMEA2336038_01698 (NanB) [VFH64425.1]
CBM41+CBM41+CBM48+GH13
  SAMEA2336038_00374 (Pula_1) [VFH56572.1]
CBM41+CBM48+GH13
  SAMEA2336038_01209 (Pula_2) [VFH61052.1]
CBM47
  SAMEA2336038_00913 (fragment) [VFH59374.1]
  SAMEA2336038_00914 (Ply_1) (fragment) [VFH59380.1]
CBM48+GH13
  SAMEA2336038_01211 (GlgB) [VFH61062.1]
CBM50
  SAMEA2336038_00208 (XlyA) [VFH55753.1]
  SAMEA2336038_02058 [VFH66791.1]
CBM70+PL8
  SAMEA2336038_00432 [VFH56851.1]

The entry described above is Streptococcus pneumoniae 2245STDY5699131.